L-alanine degradation via dehydrogenase pathway in Cryobacterium tagatosivorans

Class: Amino-acid degradation. Proteins placed by automatic annotation (unreviewed entries).

Sub-pathway: NH(3) and pyruvate from L-alanine
Step 1 of 1: alanine dehydrogenase (EC 1.4.1.1). Genes: ald (E3O23_14655, A0A4R8UC26), ald (E3O23_14035, A0A4V3I705)
  L-alanine + NAD(+) + H2O = pyruvate + NH4(+) + NADH + H(+) [RHEA:18405]
